ADP-L-glycero-beta-D-manno-heptose biosynthesis in Seongchinamella unica

Class: Nucleotide-sugar biosynthesis. Proteins placed by automatic annotation (unreviewed entries).

Sub-pathway: ADP-L-glycero-beta-D-manno-heptose from D-glycero-beta-D-manno-heptose 7-phosphate
Step 1 of 4: D-glycero-beta-D-manno-heptose-7-phosphate kinase (EC 2.7.1.167); D-glycero-beta-D-manno-heptose 1-phosphate adenylyltransferase (EC 2.7.7.70). Genes: hldE (E2F43_06400, A0A4R5LWM8)
  D-glycero-beta-D-manno-heptose 7-phosphate + ATP = D-glycero-beta-D-manno-heptose 1,7-bisphosphate + ADP + H(+) [RHEA:27473]
  D-glycero-beta-D-manno-heptose 1-phosphate + ATP + H(+) = ADP-D-glycero-beta-D-manno-heptose + diphosphate [RHEA:27465]
